Organism: Helicobacter marmotae. Proteins placed by automatic annotation (unreviewed entries).

Sub-pathway: 2-hydroxy-3-oxobutyl phosphate from D-ribulose 5-phosphate
Step 1 of 1: 3,4-dihydroxy-2-butanone-4-phosphate synthase (EC 4.1.99.12). Genes: ribB (CQA63_02565, A0A3D8I623)
  D-ribulose 5-phosphate = (2S)-2-hydroxy-3-oxobutyl phosphate + formate + H(+) [RHEA:18457]

Sub-pathway: 5-amino-6-(D-ribitylamino)uracil from GTP
Step 1 of 4: GTP cyclohydrolase II (EC 3.5.4.25). Genes: ribA (CQA63_01835, A0A3D8I6W1)
  GTP + 4 H2O = 2,5-diamino-6-hydroxy-4-(5-phosphoribosylamino)-pyrimidine + formate + 2 phosphate + 3 H(+) [RHEA:23704]

Sub-pathway: riboflavin from 2-hydroxy-3-oxobutyl phosphate and 5-amino-6-(D-ribitylamino)uracil
Step 1 of 2: 6,7-dimethyl-8-ribityllumazine synthase (EC 2.5.1.78). Genes: ribH (CQA63_01905, A0A3D8I6K2)
  (2S)-2-hydroxy-3-oxobutyl phosphate + 5-amino-6-(D-ribitylamino)uracil = 6,7-dimethyl-8-(1-D-ribityl)lumazine + phosphate + 2 H2O + H(+) [RHEA:26152]

Not placed at a step:
Other members. Genes: ribD (CQA63_00650, A0A3D8I795)

Pathway: riboflavin biosynthesis (cofactor biosynthesis) in Helicobacter marmotae.
